EMBL GEMs Pasteurella bettyae CCUG 2042: genome-scale metabolic model of Pasteurella bettyae CCUG 2042
Built automatically with CarveMe from the RefSeq genome (Machado et al. 2018, PMID 30192979).

The model has 1452 reactions, 1037 metabolites and 658 genes. Metabolites by compartment: cytosol 682, periplasm 206, extracellular space 149.
The model file names no subsystems; reactions are grouped by the subsystem or pathway that their identifiers have in BiGG, VMH, KEGG or MetaCyc, so a group may be only a fragment of its pathway.

Subsystems (reactions, genes):
- Glycerophospholipid metabolism: 152, 17
- Exchange and demand reactions: 150, 0
- Transport, Inner Membrane: 129, 74
- Cofactor and Prosthetic Group Biosynthesis: 124, 102
- Cell Envelope Biosynthesis: 112, 26
- Nucleotide Salvage Pathway: 106, 48
- Transport, Outer Membrane Porin: 75, 4
- Transport: 63, 80
- Alternate Carbon Metabolism: 47, 46
- Transport, extracellular: 43, 33
- Lipopolysaccharide Biosynthesis / Recycling: 42, 29
- Inorganic Ion Transport and Metabolism: 35, 30
- Murein Recycling: 32, 21
- Oxidative Phosphorylation: 31, 30
- Purine and Pyrimidine Biosynthesis: 23, 19
- Tyrosine, Tryptophan, and Phenylalanine Metabolism: 20, 17
- Methionine Metabolism: 19, 13
- Membrane Lipid Metabolism: 18, 20
- Arginine and proline metabolism: 16, 15
- Valine, leucine, and isoleucine metabolism: 15, 12
- Transport, Outer Membrane: 15, 3
- Glycolysis / Gluconeogenesis: 13, 17
- Cysteine Metabolism: 12, 19
- Threonine and Lysine Metabolism: 12, 13
- Pentose phosphate pathway: 12, 11
- Murein Biosynthesis: 12, 8
- Histidine metabolism: 10, 10
- Glycine and Serine Metabolism: 10, 12
- Folate Metabolism: 9, 6
- Reactions with no subsystem: 9, 6
- Alanine and Aspartate Metabolism: 8, 8
- Pyruvate metabolism: 6, 9
- Citric Acid Cycle: 6, 11
- Nitrogen metabolism: 5, 6
- Fatty Acid Metabolism: 5, 0
- Glutamate metabolism: 5, 4
- Anaplerotic Reactions: 4, 5
- Methylglyoxal Metabolism: 3, 4
- NAD Metabolism: 3, 1
- Nucleotides: 2, 1
- Glyoxylate and dicarboxylate metabolism: 2, 1
- Biomass and maintenance functions: 2, 3
- Amino Acid Metabolism: 2, 0
- Glycine, serine, alanine, and threonine metabolism: 2, 1
- Propanoate metabolism: 1, 0
- Pyruvate Met: 1, 1
- ATP-driven transport: 1, 4
- ARG transport: 1, 1
- UTP/CTP de novo Synthesis: 1, 0
- Fatty acid activation: 1, 1
- Respiratory chain: 1, 0
- Phosphate and sulfur: 1, 0
- Membrane bioenergetics: 1, 1
- Central Metabolism: 1, 1
- Glucan Metabolism: 1, 0
- Glyoxylate Metabolism: 1, 1
- Calvin cycle/Pentose phosphate pathway: 1, 1
- Butanoate metabolism: 1, 1
- Energy Metabolism: 1, 2
- Citrate cycle (TCA cycle): 1, 1
- Polyprenyl Metabolism: 1, 1
- Inositol phosphate metabolism: 1, 0
- Wood Ljungadhl Pathway: 1, 0
- Nicotinate and nicotinamide metabolism: 1, 1
- Pyrimidine metabolism: 1, 1
- Folate biosynthesis: 1, 1
- Putative Transporters: 1, 1
- Alternate Carbon source: 1, 0
- Amino acids and related molecules: 1, 1
- SUCC transport: 1, 1
- FUM transport: 1, 3
- Carbohydrates and related molecules: 1, 1
- Cofactor and Prosthetic Group Metabolism: 1, 3
- Thiamine metabolism: 1, 0
- Tryptophan metabolism: 1, 1

Biomass reaction Biomass reaction: 0.000215957 10-Formyltetrahydrofolate + 0.497466 L-Alanine + 0.000215957 S-Adenosyl-L-methionine + 0.286451 L-Arginine + 0.233442 L-Asparagine + 0.233442 L-Aspartate + 52.4155 ATP + 0.00504062 Calcium + 0.00504062 Chloride + 0.000557809 Coenzyme A + 9.68419e-05 Co2+ + 0.129292 CTP + 0.000686609 Cu2+ + 0.0886878 L-Cysteine + 0.0253397 DATP + 0.0261638 DCTP + 0.0261638 DGTP + 0.0253397 DTTP + 0.000215957 Flavin adenine dinucleotide oxidized + 0.00650293 Fe2+ + 0.00756142 Fe3+ + 0.254849 L-Glutamine + 0.254849 L-Glutamate + 0.59329 Glycine + 0.208303 GTP + 47.0666 H2O + 0.0917461 L-Histidine + 0.281354 L-Isoleucine + 0.189029 Potassium + 0.436303 L-Leucine + 0.332324 L-Lysine + 0.148832 L-Methionine + 0.00840103 Magnesium + 0.000215957 5,10-Methylenetetrahydrofolate + 0.000669178 Mn2+ + 9.68419e-05 Menaquinol 8 + 0.00177318 Nicotinamide adenine dinucleotide + 0.000432883 Nicotinamide adenine dinucleotide phosphate + 0.179414 L-Phenylalanine + 0.214074 L-Proline + 0.000215957 Pyridoxal 5'-phosphate + 0.000215957 Riboflavin + 0.208977 L-Serine + 0.004201 Sulfate + 0.000215957 5,6,7,8-Tetrahydrofolate + 0.000215957 Thiamine diphosphate + 0.245675 L-Threonine + 0.0550478 L-Tryptophan + 0.133541 L-Tyrosine + 0.0968419 Undecaprenyl-diphospho-N-acetylmuramoyl-(N-acetylglucosamine)-L-ala-D-glu-meso-2,6-diaminopimeloyl-D-ala-D-ala + 0.139553 UTP + 0.409798 L-Valine + 0.000330231 Zinc => 52.2462 ADP + 52.2462 H+ + 52.242 Phosphate + 0.749462 Diphosphate